One subsystem of EMBL GEMs Bacillus bogoriensis ATCC BAA 922, a genome-scale metabolic model of Bacillus bogoriensis ATCC BAA 922: 10 reactions and 2 genes.
The model file names no subsystems; reactions are grouped by the subsystem or pathway that their identifiers have in BiGG, VMH, KEGG or MetaCyc, so a group may be only a fragment of its pathway.

1. Ketogluconate transport via diffusion  extracellular to periplasm
   2-Dehydro-D-gluconate [extracellular space] ⇌ 2-Dehydro-D-gluconate [periplasm]

2. 3-methylbutanoic acid transport via diffusion (extracellular to periplasm)
   3-Methylbutanoic acid [extracellular space] ⇌ 3-Methylbutanoic acid [periplasm]
   Genes: WP_026671767.1 or WP_051556322.1

3. 4-hydroxybenzaldehyde transport via diffusion (extracellular to periplasm)
   4-Hydroxybenzaldehyde [extracellular space] ⇌ 4-Hydroxybenzaldehyde [periplasm]
   Genes: WP_026671767.1 or WP_051556322.1

4. Benzaldehyde transport via diffusion (Extra-organism to periplasm)
   Benzaldehyde [periplasm] ⇌ Benzaldehyde [extracellular space]
   Genes: WP_026671767.1 or WP_051556322.1

5. Cromate transport via diffusion (extracellular to periplasm)
   Chromate [extracellular space] ⇌ Chromate [periplasm]
   Genes: WP_026671767.1 or WP_051556322.1

6. Guanine transport via diffusion (extracellular to periplasm)
   Guanine [extracellular space] ⇌ Guanine [periplasm]
   Genes: WP_026671767.1 or WP_051556322.1

7. 4-hydroxyphenylacetate transport via diffusion (extracellular to periplasm)
   4-Hydroxyphenylacetate [extracellular space] ⇌ 4-Hydroxyphenylacetate [periplasm]

8. Oxalate:Formate antiporter (extracellular to periplasm)
   Oxalate [extracellular space] ⇌ Oxalate [periplasm]
   Genes: WP_026671767.1 or WP_051556322.1

9. Protoheme transport irreversible out via diffusion (periplasm to extracellular)
   Protoheme [periplasm] → Protoheme [extracellular space]

10. Toluene  outer membrane porin transport
   Toluene [extracellular space] ⇌ Toluene [periplasm]
   Genes: WP_026671767.1 or WP_051556322.1

Subsystem: Transport, Outer Membrane